Bile acid biosynthesis in Salmo trutta

Class: Lipid metabolism. Proteins placed by automatic annotation (unreviewed entries).

Member: cholesterol 7alpha-monooxygenase (EC 1.14.14.23). Genes: CYP7A1 (A0A674DB41)
  cholesterol + reduced [NADPH--hemoprotein reductase] + O2 = 7alpha-hydroxycholesterol + oxidized [NADPH--hemoprotein reductase] + H2O + H(+) [RHEA:21812]
